Phenylpropanoid biosynthesis - Haloferax denitrificans MBLA0123
KEGG pathway hdr00940
Organism: Haloferax denitrificans MBLA0123
The steps and any description are KEGG's general ones. This genome's genes are matched to them by orthology.
Only part of this genome's gene assignments is listed here.
Class: Metabolism > Biosynthesis of other secondary metabolites

[Reactions]
- Coniferyl alcohol <=> Guaiacyl lignin (R02596, EC 1.11.1.21). Catalysed by catalase-peroxidase: katG (ACOZ39_13520).
- Sinapyl alcohol <=> Syringyl lignin (R03919, EC 1.11.1.21). Catalysed by catalase-peroxidase: katG.
- 5-Hydroxyconiferyl alcohol <=> 5-Hydroxy-guaiacyl lignin (R07443, EC 1.11.1.21). Catalysed by catalase-peroxidase: katG.
- 4-Coumaryl alcohol <=> p-Hydroxyphenyl lignin (R04007, EC 1.11.1.21). Catalysed by catalase-peroxidase: katG.
